Polyketide sugar unit biosynthesis - Methanolobus psychrophilus
KEGG pathway mpy00523
Organism: Methanolobus psychrophilus (Prokaryotes > Archaea > Methanobacteriota > Methanolobus)
Genes are placed on KEGG's reference pathway by orthology. The organism may not use every step.
Class: Metabolism > Metabolism of terpenoids and polyketides

[dTDP-L-Rha biosynthesis, Glc-1P => dTDP-L-Rha (module M00793, complete in this genome)]
1. D-Glucose 1-phosphate => dTDP-glucose. dTTP + D-Glucose 1-phosphate <=> Diphosphate + dTDP-glucose (R02328, EC 2.7.7.24). Catalysed by glucose-1-phosphate thymidylyltransferase: Mpsy_2375, Mpsy_2402, Mpsy_2690; UDP-N-acetylglucosamine diphosphorylase / glucose-1-phosphate thymidylyltransferase / UDP-N-acetylgalactosamine diphosphorylase / glucosamine-1-phosphate N-acetyltransferase / galactosamine-1-phosphate N-acetyltransferase: Mpsy_2687.
2. dTDP-glucose => dTDP-4-oxo-6-deoxy-D-glucose. dTDP-glucose <=> dTDP-4-oxo-6-deoxy-D-glucose + H2O (R06513, EC 4.2.1.46). Catalysed by dTDP-glucose 4,6-dehydratase: Mpsy_2374, Mpsy_2400.
3. dTDP-4-oxo-6-deoxy-D-glucose <=> dTDP-4-dehydro-beta-L-rhamnose (R06514, EC 5.1.3.13). Catalysed by dTDP-4-dehydrorhamnose 3,5-epimerase: Mpsy_2399.
4. dTDP-4-dehydro-beta-L-rhamnose => dTDP-L-rhamnose. dTDP-L-rhamnose + NADP+ <=> dTDP-4-dehydro-beta-L-rhamnose + NADPH + H+ (R02777, EC 1.1.1.133). Catalysed by dTDP-4-dehydrorhamnose reductase: Mpsy_2401.

[Compounds on the reference map, across all species]
D-Glucose 1-phosphate; dTDP-4-dehydro-beta-L-rhamnose; dTDP-glucose; dTDP-6-deoxy-beta-L-talose; dTDP-L-rhamnose; dTDP-4-amino-4,6-dideoxy-D-glucose; dTDP-D-glucuronate; dTDP-3,4-dioxo-2,6-dideoxy-D-glucose; dTDP-D-fucose; dTDP-4-dimethylamino-4,6-dideoxy-5-C-methyl-D-allose; dTDP-4-oxo-5-C-methyl-L-rhamnose; dTDP-4-amino-4,6-dideoxy-5-C-methyl-D-allose; dTDP-4-oxo-6-deoxy-D-glucose; dTDP-3-oxo-6-deoxy-D-glucose; dTDP-3-oxo-4,6-dideoxy-D-glucose; dTDP-3-amino-3,4,6-trideoxy-D-glucose; dTDP-D-desosamine; dTDP-6-deoxy-D-allose; dTDP-3-methyl-4-oxo-2,6-dideoxy-L-allose; dTDP-L-mycarose; Maltol; dTDP-L-megosamine; dTDP-L-olivose; dTDP-L-oleandrose; dTDP-4-oxo-2,6-dideoxy-D-glucose; dTDP-3-amino-3,6-dideoxy-D-glucose; dTDP-4-oxo-6-deoxy-D-allose; dTDP-4-oxo-2,6-dideoxy-L-mannose; dTDP-4-oxo-2,6-dideoxy-D-allose; dTDP-D-mycaminose; dTDP-3-amino-2,3,6-trideoxy-4-keto-D-glucose; dTDP-5-dimethyl-L-lyxose; dTDP-3-oxo-2,6-dideoxy-D-glucose; dTDP-2,6-dideoxy-D-kanosamine; dTDP-D-angolosamine; dTDP-4-oxo-2,3,6-trideoxy-D-glucose; dTDP-4-amino-2,3,4,6-tetradeoxy-D-glucose; dTDP-D-forosamine; dTDP-3-methyl-4-oxo-2,6-dideoxy-D-glucose; dTDP-3-amino-3,6-dideoxy-alpha-D-galactopyranose; dTDP-3-dimethylamino-3,6-dideoxy-alpha-D-galactopyranose; dTDP-3-dehydro-6-deoxy-alpha-D-galactopyranose; dTDP-3-acetamido-3,6-dideoxy-alpha-D-galactopyranose; dTDP-alpha-D-fucofuranose; dTDP-3-O-methyl-4-oxo-2,6-dideoxy-L-mannose; dTDP-3-N,N-dimethylamino-2,3,6-trideoxy-4-keto-D-glucose; dTDP-3-N,N-dimethylamino-4-oxo-2,3,6-trideoxy-L-allose; dTDP-4-hydroxyamino-4,6-dideoxy-alpha-D-glucose; dTDP-4-deoxy-4-thio-alpha-D-digitoxose; dTDP-3-O-methyl-beta-L-rhamnose; dTDP-4-oxo-alpha-D-xylose; dTDP-4-oxo-2-deoxy-alpha-D-pentos-2-ene; dTDP-4-oxo-2-deoxy-beta-L-xylose; dTDP-4-amino-2,4-dideoxy-beta-L-xylose; dTDP-4-methylamino-2,4-dideoxy-beta-L-xylose; dTDP-4-ethylamino-3-O-methyl-2,4-dideoxy-L-threo-pentopyranose; dTDP-3-methyl-4-oxo-alpha-D-ribopyranose; dTDP-madurosamine

[Modules complete in this genome]
* dTDP-L-Rha biosynthesis, Glc-1P => dTDP-L-Rha (M00793)
